One carbon pool by folate in Pseudactinobacillus ducreyi
Subsystem of 730.57 (emmamglass/Bacterial_Pathogens_GENRE_Database), a genome-scale metabolic model of Pseudactinobacillus ducreyi. It holds 13 reactions and 8 genes.
The model file names no subsystems; reactions are grouped by the subsystem or pathway that their identifiers have in BiGG, VMH, KEGG or MetaCyc, so a group may be only a fragment of its pathway.
Gene identifiers with a prefix, such as bsed:DN745_17140, appear to be sequence matches in KEGG and can belong to other species.

- H+ + 5-Formyltetrahydrofolate → 5-10-Methenyltetrahydrofolate + H2O in the cytosol. RXN-6321 (EC 2.1.2.10), encoded by bsed:DN745_17140.
- H+ + 10-Formyltetrahydrofolate ⇌ H2O + 5-10-Methenyltetrahydrofolate in the cytosol. Methenyltetrahydrofolate Cyclohydrolase (EC 3.5.4.9), encoded by hdu:HD_1108.
- NADPH + 5-10-Methenyltetrahydrofolate ⇌ NADP + 5-10-Methylenetetrahydrofolate in the cytosol. Methylenetetrahydrofolate Dehydrogenase (Nadp+) (EC 1.5.1.5), encoded by hdu:HD_1108.
- NADP + 5-Methyltetrahydrofolate ⇌ NADPH + H+ + 5-10-Methylenetetrahydrofolate in the cytosol. 5-methyltetrahydrofolate:NADP+ oxidoreductase (EC 1.5.1.20), no gene assigned.
- N-Formyl-GAR + 2 H+ + Tetrahydrofolate ⇌ H2O + 5-10-Methenyltetrahydrofolate + GAR in the cytosol. N2-Formyl-N1-(5-phospho-D-ribosyl)glycinamide formyltransferase (EC 2.1.2.2), encoded by hdu:HD_0548.
- 10-Formyltetrahydrofolate + L-Methionyl-tRNA ⇌ N-Formylmethionyl-tRNA + H+ + Tetrahydrofolate in the cytosol. 10-Formyltetrahydrofolate:L-methionyl-tRNA N-formyltransferase (EC 2.1.2.9), encoded by exm:U719_10860 or hdu:HD_2029.
- Folate + 2 NADPH + 2 H+ ⇌ 2 NADP + Tetrahydrofolate in the cytosol. 5,6,7,8-Tetrahydrofolate:Nadp+ Oxidoreductase (EC 1.5.1.3), encoded by this:HZT40_08735 or hdu:HD_1118.
- NADP + Tetrahydrofolate ⇌ NADPH + H+ + Dihydrofolate in the cytosol. 5,6,7,8-tetrahydrofolate:NADP+ oxidoreductase (EC 1.5.1.3), encoded by this:HZT40_08735 or hdu:HD_1118.
- NAD + Dihydrofolate ⇌ NADH + H+ + Folate in the cytosol. Dihydrofolate:NAD+ oxidoreductase (EC 1.5.1.3), encoded by this:HZT40_08735 or hdu:HD_1118.
- 2 NAD + Tetrahydrofolate ⇌ 2 NADH + 2 H+ + Folate in the cytosol. 5,6,7,8-Tetrahydrofolate:NAD+ oxidoreductase (EC 1.5.1.3), encoded by this:HZT40_08735 or hdu:HD_1118.
- NADP + Dihydrofolate ⇌ NADPH + H+ + Folate in the cytosol. Dihydrofolate:NADP+ oxidoreductase (EC 1.5.1.3), encoded by this:HZT40_08735 or hdu:HD_1118.
- NADH + H+ + Dihydrofolate ⇌ NAD + Tetrahydrofolate in the cytosol. 5,6,7,8-Tetrahydrofolate:NAD+ oxidoreductase (EC 1.5.1.3), encoded by this:HZT40_08735 or hdu:HD_1118.
- ATP + Formate + Tetrahydrofolate ⇌ ADP + Phosphate + 10-Formyltetrahydrofolate in the cytosol. Formate--Tetrahydrofolate Ligase (EC 6.3.4.3), encoded by hdu:HD_1282.